Solute transport > carrier-mediated transport > MFS superfamily > NRT2 nitrate transporter
Chondrus crispus, MapMan bin assignment (Mercator4 X4, Ensembl Plants 39)

Identifier: 24.2.2.10
Parent bin: Solute transport > carrier-mediated transport > MFS superfamily

Genes assigned to this bin (1):
- CHC_T00009493001 (Nitrate transporter)
